Adenosylcobalamin biosynthesis in Paenibacillus rigui

Class: Cofactor biosynthesis. Proteins placed by automatic annotation (unreviewed entries).

Sub-pathway: cob(II)yrinate a,c-diamide from sirohydrochlorin (anaerobic route)
Step 6 of 10: cobalt-precorrin-5B (C(1))-methyltransferase (EC 2.1.1.195). Genes: cbiD (CF651_16045, A0A229UPY9)
  Co-precorrin-5B + S-adenosyl-L-methionine = Co-precorrin-6A + S-adenosyl-L-homocysteine [RHEA:26285]
Step 10 of 10: cobyrinate a,c-diamide synthase (glutamine-hydrolyzing) (EC 6.3.5.11). Genes: cbiA (CF651_16070, A0A229UP44)
  cob(II)yrinate + 2 L-glutamine + 2 ATP + 2 H2O = cob(II)yrinate a,c diamide + 2 L-glutamate + 2 ADP + 2 phosphate + 2 H(+) [RHEA:26289]

Sub-pathway: adenosylcobalamin from cob(II)yrinate a,c-diamide
Step 2 of 7: corrinoid adenosyltransferase (EC 2.5.1.17). Genes: CF651_09535 (A0A229UTJ8)
  2 cob(II)yrinate a,c diamide + reduced [electron-transfer flavoprotein] + 2 ATP = 2 adenosylcob(III)yrinate a,c-diamide + 2 triphosphate + oxidized [electron-transfer flavoprotein] + 3 H(+) [RHEA:11528]
  2 cob(II)alamin + reduced [electron-transfer flavoprotein] + 2 ATP = 2 adenosylcob(III)alamin + 2 triphosphate + oxidized [electron-transfer flavoprotein] + 3 H(+) [RHEA:28671]
Step 5 of 7: adenosylcobinamide-phosphate guanylyltransferase (EC 2.7.7.62); adenosylcobinamide kinase (EC 2.7.1.156). Genes: CF651_09555 (A0A229UTT5)
  adenosylcob(III)inamide phosphate + GTP + H(+) = adenosylcob(III)inamide-GDP + diphosphate [RHEA:22712]
  adenosylcob(III)inamide + GTP = adenosylcob(III)inamide phosphate + GDP + H(+) [RHEA:15765]
  adenosylcob(III)inamide + ATP = adenosylcob(III)inamide phosphate + ADP + H(+) [RHEA:15769]
Step 7 of 7: adenosylcobinamide-GDP ribazoletransferase (EC 2.7.8.26). Genes: cobS (CF651_09545, A0A229UUT3)
  alpha-ribazole 5'-phosphate + adenosylcob(III)inamide-GDP = adenosylcob(III)alamin 5'-phosphate + GMP + H(+) [RHEA:23560]
  alpha-ribazole + adenosylcob(III)inamide-GDP = adenosylcob(III)alamin + GMP + H(+) [RHEA:16049]

Not placed at a step:
Member: threonine-phosphate decarboxylase (EC 4.1.1.81). Genes: cobQ (CF651_09540, A0A229UTB4)
  O-phospho-L-threonine + H(+) = (R)-1-aminopropan-2-yl phosphate + CO2 [RHEA:11492]
Other members. Genes: cobJ (CF651_16025, A0A229UNN9), cobM (CF651_16060, A0A229UNZ3), CF651_16040 (A0A229UNZ6), cbiN (CF651_16170, A0A229UP12), cobI (CF651_16055, A0A229UPC1), cbiM (CF651_16165, A0A229UPD8), CF651_16050 (A0A229UPK2), cobK (CF651_16035, A0A229UQF5), cobD (CF651_09550, A0A229UTK1)
